5-phospho-alpha-D-ribose 1-diphosphate biosynthesis in Tetzosporium hominis

Class: Metabolic intermediate biosynthesis. Proteins placed by automatic annotation (unreviewed entries).

Sub-pathway: 5-phospho-alpha-D-ribose 1-diphosphate from D-ribose 5-phosphate (route I)
Step 1 of 1: ribose-phosphate diphosphokinase (EC 2.7.6.1). Genes: prs (CF394_03740, A0A264W5R4)
  D-ribose 5-phosphate + ATP = 5-phospho-alpha-D-ribose 1-diphosphate + AMP + H(+) [RHEA:15609]

Not placed at a step:
Member: phosphopentomutase (EC 5.4.2.7). Genes: deoB (CF394_02700, A0A264W6Y9)
  alpha-D-ribose 1-phosphate = D-ribose 5-phosphate [RHEA:18793]
  2-deoxy-alpha-D-ribose 1-phosphate = 2-deoxy-D-ribose 5-phosphate [RHEA:27658]
